Complex: Predicted complex ERP27-QPCT-TMEM45B
Organism: Homo sapiens
Complex Portal accession: CPX-24236

Components:
QPCT (Glutaminyl-peptide cyclotransferase, UniProt Q16769)
TMEM45B (Transmembrane protein 45B, UniProt Q96B21)
ERP27 (Endoplasmic reticulum resident protein 27, UniProt Q96DN0)

hu.MAP: huMAP3_06681.1
Evidence: machine learning method evidence used in automatic assertion (ECO:0008004)